FAD biosynthesis in Hyphomonas hirschiana VP5

Class: Cofactor biosynthesis. Proteins placed by automatic annotation (unreviewed entries).

Sub-pathway: FAD from FMN
Step 1 of 1: FAD synthase (EC 2.7.7.2); riboflavin kinase (EC 2.7.1.26). Genes: HHI_01015 (A0A059G0E4)
  FMN + ATP + H(+) = FAD + diphosphate [RHEA:17237]
  riboflavin + ATP = FMN + ADP + H(+) [RHEA:14357]
